A KEGG organism pathway
Organism: Microbacterium aurugineum (Prokaryotes > Bacteria > Actinomycetota > Microbacterium)
The steps and any description are KEGG's general ones. This genome's genes are matched to them by orthology.

Reaction sequence 1
Step 1: 5-Phospho-alpha-D-ribose 1-diphosphate <=> 1-(5-Phospho-D-ribosyl)-ATP. 1-(5-Phospho-D-ribosyl)-ATP + Diphosphate <=> ATP + 5-Phospho-alpha-D-ribose 1-diphosphate (R01071, EC 2.4.2.17). Catalysed by ATP phosphoribosyltransferase: hisG (KV397_08040).
Step 2: 1-(5-Phospho-D-ribosyl)-ATP => Phosphoribosyl-AMP. 1-(5-Phospho-D-ribosyl)-ATP + H2O <=> Phosphoribosyl-AMP + Diphosphate (R04035, EC 3.6.1.31). Catalysed by phosphoribosyl-ATP pyrophosphohydrolase: KV397_08035.
Step 3: Phosphoribosyl-AMP => 5-(5-Phospho-D-ribosylaminoformimino)-1-(5-phosphoribosyl)-imidazole-4-carboxamide. Phosphoribosyl-AMP + H2O <=> 5-(5-Phospho-D-ribosylaminoformimino)-1-(5-phosphoribosyl)-imidazole-4-carboxamide (R04037, EC 3.5.4.19). Catalysed by phosphoribosyl-AMP cyclohydrolase: hisI (KV397_08050).
Step 4: 5-(5-Phospho-D-ribosylaminoformimino)-1-(5-phosphoribosyl)-imidazole-4-carboxamide <=> N-(5'-Phospho-D-1'-ribulosylformimino)-5-amino-1-(5''-phospho-D-ribosyl)-4-imidazolecarboxamide (R04640, EC 5.3.1.16). Catalysed by phosphoribosyl isomerase A: priA (KV397_05615).
Step 5: N-(5'-Phospho-D-1'-ribulosylformimino)-5-amino-1-(5''-phospho-D-ribosyl)-4-imidazolecarboxamide => D-erythro-1-(Imidazol-4-yl)glycerol 3-phosphate. N-(5'-Phospho-D-1'-ribulosylformimino)-5-amino-1-(5''-phospho-D-ribosyl)-4-imidazolecarboxamide + L-Glutamine <=> D-erythro-1-(Imidazol-4-yl)glycerol 3-phosphate + 1-(5'-Phosphoribosyl)-5-amino-4-imidazolecarboxamide + L-Glutamate (R04558, EC 4.3.2.10). Catalysed by imidazole glycerol-phosphate synthase subunit HisF: hisF (KV397_08045), KV397_10470; imidazole glycerol-phosphate synthase subunit HisH: hisH (KV397_05610), hisH (KV397_10465).
Step 6: D-erythro-1-(Imidazol-4-yl)glycerol 3-phosphate => 3-(Imidazol-4-yl)-2-oxopropyl phosphate. D-erythro-1-(Imidazol-4-yl)glycerol 3-phosphate <=> 3-(Imidazol-4-yl)-2-oxopropyl phosphate + H2O (R03457, EC 4.2.1.19). Catalysed by imidazoleglycerol-phosphate dehydratase: hisB (KV397_05605).
Step 7: 3-(Imidazol-4-yl)-2-oxopropyl phosphate <=> L-Histidinol phosphate. L-Histidinol phosphate + 2-Oxoglutarate <=> 3-(Imidazol-4-yl)-2-oxopropyl phosphate + L-Glutamate (R03243, EC 2.6.1.9). Catalysed by histidinol-phosphate aminotransferase: KV397_00480, KV397_05600.
Step 8: L-Histidinol phosphate => L-Histidinol. L-Histidinol phosphate + H2O <=> L-Histidinol + Orthophosphate (R03013, EC 3.1.3.15). Catalysed by histidinol-phosphatase: KV397_09250.
Step 9: L-Histidinol => L-Histidinal. L-Histidinol + NAD+ <=> L-Histidinal + NADH + H+ (R03012, EC 1.1.1.23). Catalysed by histidinol dehydrogenase: hisD (KV397_06330).
Step 10: L-Histidinal => L-Histidine. L-Histidinal + H2O + NAD+ <=> L-Histidine + NADH + H+ (R01163, EC 1.1.1.23). Catalysed by histidinol dehydrogenase: hisD.

Reaction sequence 2 (genes listed for only part of it)
Step 1: L-Histidine => Urocanate. L-Histidine <=> Urocanate + Ammonia (R01168, EC 4.3.1.3). Catalysed by histidine ammonia-lyase: hutH (KV397_01095).
Step 2: Urocanate => 4-Imidazolone-5-propanoate. 4-Imidazolone-5-propanoate <=> Urocanate + H2O (R02914, EC 4.2.1.49). Catalysed by urocanate hydratase: KV397_01100.
Step 3: 4-Imidazolone-5-propanoate => N-Formimino-L-glutamate. 4-Imidazolone-5-propanoate + H2O <=> N-Formimino-L-glutamate (R02288, EC 3.5.2.7). Catalysed by imidazolonepropionase: hutI (KV397_01105).
Step 4: N-Formimino-L-glutamate => N-Formyl-L-glutamate. Reaction R02286. No gene is listed for this step.
Step 5: N-Formyl-L-glutamate => L-Glutamate. Reaction R00525. No gene is listed for this step.
- Alternative to steps 4-5: N-Formimino-L-glutamate => L-Glutamate. N-Formimino-L-glutamate + H2O <=> L-Glutamate + Formamide (R02285, EC 3.5.3.8). Catalysed by formiminoglutamase: KV397_01115.

Further reactions
- Imidazole-4-acetaldehyde => Imidazole-4-acetate. Imidazole-4-acetaldehyde + NAD+ + H2O <=> Imidazole-4-acetate + NADH + H+ (R04065, EC 1.2.1.3). Catalysed by aldehyde dehydrogenase (NAD+): KV397_06595, KV397_16505.

This pathway is Histidine metabolism - Microbacterium aurugineum.
KEGG pathway maug00340
Class: Metabolism > Amino acid metabolism

Modules complete in this genome
- Histidine biosynthesis, PRPP => histidine (M00026)
- Histidine degradation, histidine => N-formiminoglutamate => glutamate (M00045)
